Clusters of the STRING functional association network
Organism: Bacillus pumilus SAFR-032
Each line gives the genes, then the name.

pabA, aroK, BPUM_RS01655, BPUM_RS01980, BPUM_RS02185, BPUM_RS02225, BPUM_RS03045, leuA2, dat, asd, dapG, dapA, BPUM_RS08670, ilvA, ilvD, dapB, aroA, BPUM_RS09995, hisC, trpA, trpB, trpF, trpC, trpD, trpE, aroH, aroB, aroC, lysA, pheA, BPUM_RS12100, leuD, leuC, leuB, leuA1, ilvC, ilvN, ilvB, ilvE, BPUM_RS12470, hisJ, BPUM_RS13040, dapF, thrB, thrC, BPUM_RS14445, dapA-2, hisI, hisF, hisA, hisH, hisB, hisD, hisG, hisZ, alsS, budA, BPUM_RS17340 -> Amino-acid biosynthesis, and Valine metabolic process
BPUM_RS01655, BPUM_RS01980, BPUM_RS02185, BPUM_RS02225, BPUM_RS03045, leuA2, dat, asd, dapG, dapA, BPUM_RS08670, ilvA, ilvD, dapB, lysA, leuD, leuC, leuB, leuA1, ilvC, ilvN, ilvB, ilvE, BPUM_RS12470, dapF, thrB, thrC, BPUM_RS14445, dapA-2, alsS, budA, BPUM_RS17340 -> Branched-chain amino acid biosynthetic process, and Diaminopimelate metabolic process
BPUM_RS01980, BPUM_RS02185, BPUM_RS02225, dat, BPUM_RS08670, ilvA, ilvD, leuD, leuC, leuB, leuA1, ilvC, ilvN, ilvB, ilvE, thrB, thrC, BPUM_RS14445, alsS, budA, BPUM_RS17340 -> Branched-chain amino acid biosynthetic process, and Threonine biosynthetic process
ilvD, leuD, leuC, leuB, leuA1, ilvC, ilvN, ilvB -> Branched-chain amino acid biosynthesis
BPUM_RS08670, ilvA, thrB, thrC, BPUM_RS14445 -> Serine/threonine dehydratase, pyridoxal-phosphate-binding site, and Threonine biosynthesis
asd, dapG, dapA, dapB, lysA, dapF -> Lysine biosynthesis
pabA, aroK, aroA, BPUM_RS09995, hisC, trpA, trpB, trpF, trpC, trpD, trpE, aroH, aroB, aroC, pheA, BPUM_RS12100, hisJ, BPUM_RS13040, hisI, hisF, hisA, hisH, hisB, hisD, hisG, hisZ -> Aromatic amino acid family metabolic process, and Histidine metabolism
pabA, aroK, aroA, BPUM_RS09995, trpA, trpB, trpF, trpC, trpD, trpE, aroB, aroC, BPUM_RS13040 -> Aromatic amino acid family metabolic process
pabA, trpA, trpB, trpF, trpC, trpD, trpE -> Tryptophan biosynthesis
aroA, BPUM_RS09995, aroB, aroC, BPUM_RS13040 -> Chorismate metabolic process
hisI, hisF, hisA, hisH, hisB, hisD -> Histidine metabolism
cysK, cysE, cysS, BPUM_RS01680, BPUM_RS04380, BPUM_RS05245, metH, BPUM_RS05290, BPUM_RS05730, metC, metE, mtnA, mtnK, BPUM_RS06335, mtnW, mtnX, mtnB, mtnD, BPUM_RS06360, BPUM_RS06535, BPUM_RS08600, metAA, BPUM_RS11755, BPUM_RS11760, BPUM_RS11765, mtnN, yrrT, BPUM_RS11780, metK, luxS, BPUM_RS14085, BPUM_RS17645 -> Sulfur amino acid metabolic process, and Aminotransferase, class I/classII
cysK, cysE, cysS, BPUM_RS04380, BPUM_RS05245, metH, BPUM_RS05290, BPUM_RS05730, metC, metE, BPUM_RS06535, BPUM_RS08600, metAA, BPUM_RS11755, BPUM_RS11760, BPUM_RS11765, mtnN, yrrT, BPUM_RS11780, metK, luxS, BPUM_RS14085, BPUM_RS17645 -> Cysteine and methionine metabolism
cysK, cysE, cysS, BPUM_RS04380, BPUM_RS05245, metH, BPUM_RS05290, BPUM_RS05730, metC, metE, BPUM_RS06535, BPUM_RS08600, metAA, metK, BPUM_RS14085, BPUM_RS17645 -> Sulfur amino acid metabolic process, and Aminotransferase, class I/classII
BPUM_RS04380, metH, BPUM_RS05290, BPUM_RS05730, metC, metE, BPUM_RS06535, BPUM_RS08600, metAA, metK, BPUM_RS14085, BPUM_RS17645 -> Mixed, incl. Homoserine metabolic process, and S-methyltransferase activity
metH, BPUM_RS05290, metE, metK, BPUM_RS17645 -> S-methyltransferase activity, and FAD-linked oxidoreductase-like
cysK, cysE, cysS, BPUM_RS05245 -> Cysteine biosynthetic process from serine
BPUM_RS11760, BPUM_RS11765, mtnN, yrrT, luxS -> Mixed, incl. Detection of stimulus, and Methyltransferase domain
mtnA, mtnK, mtnW, mtnX, mtnB, mtnD -> Amino acid salvage
rocF, ALS35552.1, BPUM_RS03100, purE, purK, purB, purC, purS, purQ, purL, purF, purM, purN, purH, purD, argC, argJ, argB, argD, carA, carB, argF, BPUM_RS05400, BPUM_RS05405, purU, BPUM_RS06865, lspA, BPUM_RS07285, pyrR, BPUM_RS07300, pyrB, pyrC, carA-2, carB-2, pyrK, pyrD, pyrF, pyrE, fhs, pbuX, xpt, argR, folD, speH, argH, argG, rocD, glyA, speB, speE, purA -> Ribonucleoside monophosphate biosynthetic process, and Arginine biosynthesis
ALS35552.1, BPUM_RS03100, purE, purK, purB, purC, purS, purQ, purL, purF, purM, purN, purH, purD, purU, lspA, BPUM_RS07285, pyrR, BPUM_RS07300, pyrB, pyrC, carA-2, carB-2, pyrK, pyrD, pyrF, pyrE, fhs, pbuX, xpt, folD, glyA, purA -> Ribonucleoside monophosphate biosynthetic process, and Permease family
purE, purK, purB, purC, purS, purQ, purL, purF, purM, purN, purH, purD, purU, fhs, folD, glyA, purA -> Purine biosynthesis
purE, purK, purC, purS, purQ, purL, purF, purM, purN, purH, purD -> De novo IMP biosynthetic process
purF, purM, purN, purH, purD -> De novo IMP biosynthetic process
pyrR, BPUM_RS07300, pyrB, pyrC, carA-2, carB-2, pyrK, pyrD, pyrF, pyrE -> De novo UMP biosynthetic process, and Xanthine/uracil permease
pyrC, pyrK, pyrD, pyrF, pyrE -> De novo UMP biosynthetic process
rocF, argC, argJ, argB, argD, carA, carB, argF, BPUM_RS05400, BPUM_RS05405, BPUM_RS06865, argR, speH, argH, argG, rocD, speB, speE -> Arginine biosynthesis, and Spermidine metabolic process
rocF, argC, argJ, argB, argD, carA, carB, argF, argR, argH, argG, rocD -> Arginine biosynthesis
argC, argJ, argB, argD, argH, argG -> Arginine biosynthesis
coaX, hslO, BPUM_RS00440, BPUM_RS00450, pabC, folP, folB, folK, BPUM_RS00480, dusB, BPUM_0067, BPUM_RS02085, ALS35530.1, BPUM_RS03630, ribD, BPUM_RS04800, BPUM_RS05340, BPUM_RS06815, BPUM_RS07085, ribF, BPUM_RS09865, BPUM_RS09875, tseB, ypmA, panD, panC, panB, birA, cca, bshA, bshB1, mgsA, BPUM_RS09940, BPUM_RS09945, folE, ribH, ribB, ribE, mnmA, BPUM_RS12185, BPUM_RS16165, BPUM_RS16290, BPUM_RS17495, yidA -> Mixed, incl. Riboflavin metabolic process, and Cellular modified amino acid biosynthetic process
coaX, hslO, BPUM_RS00440, BPUM_RS00450, pabC, folP, folB, folK, BPUM_RS00480, dusB, BPUM_0067, BPUM_RS02085, ALS35530.1, BPUM_RS03630, ribD, BPUM_RS04800, BPUM_RS05340, BPUM_RS06815, ribF, folE, ribH, ribB, ribE, mnmA, BPUM_RS12185, BPUM_RS16165, BPUM_RS16290, BPUM_RS17495, yidA -> Riboflavin metabolic process, and Folic acid-containing compound biosynthetic process
BPUM_RS02085, BPUM_RS03630, ribD, BPUM_RS04800, BPUM_RS05340, ribF, ribH, ribB, ribE, mnmA, BPUM_RS16165, BPUM_RS16290, BPUM_RS17495, yidA -> Riboflavin metabolic process
BPUM_RS03630, ribD, ribF, ribH, ribB, ribE, mnmA, BPUM_RS17495, yidA -> Riboflavin metabolic process
BPUM_RS03630, ribD, ribH, ribB, ribE -> Riboflavin biosynthesis, and ATP synthase subunit alpha, N-terminal domain-like superfamily
BPUM_RS02085, BPUM_RS04800, BPUM_RS05340, BPUM_RS16165, BPUM_RS16290 -> HAD-superfamily hydrolase, subfamily IIB
coaX, hslO, BPUM_RS00440, BPUM_RS00450, pabC, folP, folB, folK, BPUM_RS00480, dusB, folE, BPUM_RS12185 -> Mixed, incl. Folic acid-containing compound biosynthetic process, and SurA N-terminal domain
folP, folB, folK, folE, BPUM_RS12185 -> Folic acid-containing compound biosynthetic process
BPUM_RS07085, panD, panC, panB, birA, cca, bshA, bshB1, mgsA, BPUM_RS09940, BPUM_RS09945 -> Mixed, incl. Pantothenate biosynthesis, and Bacillithiol metabolic process
birA, cca, bshA, bshB1, mgsA -> Bacillithiol metabolic process, and Biotin-protein ligase activity
tilS, hpt, ftsH, BPUM_RS00120, BPUM_RS00125, tadA, BPUM_RS03225, BPUM_RS03385, cpdB, BPUM_RS04520, guaD, ade, cinA, BPUM_RS08735, deoD, BPUM_RS10420, deoB, udk, BPUM_RS12060, safA, nadA, nadC, nadB, BPUM_RS12090, BPUM_RS12625, BPUM_RS12915, BPUM_RS14240, BPUM_RS14245, BPUM_RS14250, BPUM_RS14255, BPUM_RS14260, BPUM_RS14270, BPUM_RS14275, BPUM_RS14510, upp, tdk, deoA, BPUM_RS17755, deoC, BPUM_RS17765, BPUM_RS17770, BPUM_RS17845 -> Mixed, incl. Nicotinate and nicotinamide metabolism, and Nucleobase catabolic process
